Protein biosynthesis > translation initiation > pre-initiation complex (PIC) > eIF5 GTPase activating factor
Galdieria sulphuraria, MapMan bin assignment (Mercator4 X4, Ensembl Plants 39)

Identifier: 17.3.1.7
Parent bin: Protein biosynthesis > translation initiation > pre-initiation complex (PIC)

Genes assigned to this bin (1):
- Gasu_49330 (translation initiation factor eIF-5)
